AMP biosynthesis via de novo pathway in Gardnerella vaginalis

Class: Purine metabolism. Proteins placed by automatic annotation (unreviewed entries).

Sub-pathway: AMP from IMP
Step 1 of 2: adenylosuccinate synthase (EC 6.3.4.4). Genes: purA (AXE76_05775, A0A3E1IRT3)
  IMP + L-aspartate + GTP = N(6)-(1,2-dicarboxyethyl)-AMP + GDP + phosphate + 2 H(+) [RHEA:15753]
